(R)-mevalonate degradation in Lentilactobacillus parabuchneri

Class: Metabolic intermediate metabolism. Proteins placed by automatic annotation (unreviewed entries).

Sub-pathway: (S)-3-hydroxy-3-methylglutaryl-CoA from (R)-mevalonate
Step 1 of 1: hydroxymethylglutaryl-CoA reductase (EC 1.1.1.88). Genes: FAM23169_01766 (A0A1X1FE23)
  (R)-mevalonate + 2 NAD(+) + CoA = (3S)-3-hydroxy-3-methylglutaryl-CoA + 2 NADH + 2 H(+) [RHEA:14833]
